One subsystem of Planktothrix_rubescens_NIVA-CYA_407_net_KBase_model (jackmeersman/ComputationalBiologyResearch), a genome-scale metabolic model of Planktothrix rubescens: 8 reactions and 9 genes.
The model file names no subsystems; reactions are grouped by the subsystem or pathway that their identifiers have in BiGG, VMH, KEGG or MetaCyc, so a group may be only a fragment of its pathway.

- NAD + L-Malate <=> NADH + Oxaloacetate + H+ in the cytosol_0. (S)-malate:NAD+ oxidoreductase (EC 1.1.1.299, 1.1.1.37), encoded by ((kb|g.208432.CDS.2120)) or ((kb|g.208432.CDS.2120)).
- H2O + Acetyl-CoA + Oxaloacetate => CoA + H+ + Citrate in the cytosol_0. acetyl CoA oxaloacetate C acetyltransferase thioester hydrolysing (EC 2.3.3.1, 2.3.3.16, 2.3.3.3), encoded by ((kb|g.208432.CDS.107)) or ((kb|g.208432.CDS.806 or kb|g.208432.CDS.4008)).
- Citrate <=> H2O + cis-Aconitate in the cytosol_0. citrate hydro lyase cis aconitate forming (EC 4.2.1.3, 4.2.1.4), encoded by kb|g.208432.CDS.2079.
- Isocitrate <=> H2O + cis-Aconitate in the cytosol_0. isocitrate hydro lyase cis aconitate forming (EC 4.2.1.3), encoded by kb|g.208432.CDS.2079.
- ATP + CoA + Succinate <=> ADP + Phosphate + Succinyl-CoA in the cytosol_0. Succinate:CoA ligase (ADP-forming) (EC 6.2.1.5), encoded by (kb|g.208432.CDS.1276) and (kb|g.208432.CDS.1385).
- L-Malate <=> H2O + Fumarate in the cytosol_0. S malate hydro lyase fumarate forming (EC 4.2.1.2), encoded by kb|g.208432.CDS.224.
- NADP + Isocitrate <=> NADPH + H+ + Oxalosuccinate in the cytosol_0. Isocitrate:NADP+ oxidoreductase (decarboxylating) (EC 1.1.1.42), encoded by kb|g.208432.CDS.2459.
- H+ + Oxalosuccinate => CO2 + 2-Oxoglutarate in the cytosol_0. oxalosuccinate carboxy lyase 2 oxoglutarate forming (EC 1.1.1.42, 4.1.1.-), encoded by kb|g.208432.CDS.2459.

Genes: kb|g.208432.CDS.2459, kb|g.208432.CDS.2120, kb|g.208432.CDS.1276, kb|g.208432.CDS.1385, kb|g.208432.CDS.224, kb|g.208432.CDS.2079, kb|g.208432.CDS.107, kb|g.208432.CDS.806, kb|g.208432.CDS.4008

Subsystem: Citrate cycle (TCA cycle)